A KEGG organism pathway
Organism: Empedobacter haloabium (Prokaryotes > Bacteria > Betaproteobacteria > unclassified Telluria group)
Projected from a reference pathway through KEGG orthologs, so not all of it need apply to this organism.

## Reactions
- L-Tyrosine <=> 3-(4-Hydroxyphenyl)pyruvate. L-Tyrosine + 2-Oxoglutarate <=> 3-(4-Hydroxyphenyl)pyruvate + L-Glutamate (R00734, EC 2.6.1.57, 2.6.1.9). Catalysed by histidinol-phosphate aminotransferase: hisC (E7V67_006395), hisC (E7V67_026295); aromatic-amino-acid transaminase: E7V67_018835.
- Prephenate => 3-(4-Hydroxyphenyl)pyruvate. Prephenate + NAD+ <=> 3-(4-Hydroxyphenyl)pyruvate + CO2 + NADH + H+ (R01728, EC 1.3.1.12). Catalysed by prephenate dehydrogenase: E7V67_006400.

This pathway is Novobiocin biosynthesis - Empedobacter haloabium.
KEGG pathway ehb00401
Class: Metabolism > Biosynthesis of other secondary metabolites
